# Novobiocin biosynthesis - Bacillus licheniformis ATCC 14580
KEGG pathway bli00401
Organism: Bacillus licheniformis ATCC 14580 (Prokaryotes > Bacteria > Bacilli > Bacillus)
Genes are placed on KEGG's reference pathway by orthology. The organism may not use every step.
Class: Metabolism > Biosynthesis of other secondary metabolites

[Reactions]
L-Tyrosine <=> 3-(4-Hydroxyphenyl)pyruvate. L-Tyrosine + 2-Oxoglutarate <=> 3-(4-Hydroxyphenyl)pyruvate + L-Glutamate (R00734, EC 2.6.1.1, 2.6.1.9). Catalysed by aspartate aminotransferase: aspB (BL02746); histidinol-phosphate aminotransferase: hisC (BL02769).
Prephenate => 3-(4-Hydroxyphenyl)pyruvate. Prephenate + NAD+ <=> 3-(4-Hydroxyphenyl)pyruvate + CO2 + NADH + H+ (R01728, EC 1.3.1.12). Catalysed by prephenate dehydrogenase: tyrA (BL02768).

[Compounds on the reference map, across all species]
L-Tyrosine; L-Proline; Prephenate; 3-(4-Hydroxyphenyl)pyruvate; Coumermycin A1; Novobiocin; Clorobiocin; 3-Dimethylallyl-4-hydroxyphenylpyruvate; 3-Dimethylallyl-4-hydroxymandelic acid; 3-Dimethylallyl-4-hydroxybenzoate; 3-Dimethylallyl-4-hydroxybenzaldehyde; 3-Dimethylallyl-beta-hydroxy-L-tyrosyl-[pcp]; L-Tyrosyl-[pcp]; beta-Hydroxy-L-tyrosyl-[pcp]; beta-Keto-L-tyrosyl-[pcp]; 2-Hydroxy-beta-keto-L-tyrosyl-[pcp]; 3-Amino-4,7-dihydroxycoumarin; 3-Amino-4,7-dihydroxy-8-chlorocoumarin; L-Prolyl-[pcp]; Chlorobiocic acid; Novclobiocin 105; Novclobiocin 104; Novobiocic acid; Demethyldecarbamoylnovobiocin; Decarbamoylnovobiocin; 3-Methylpyrrole-2,4-dicarboxylic acid; Coumermic acid; Coumermycin D; dTDP-5-dimethyl-L-lyxose; Pyrrole-2-carbonyl-[pcp]; 8-Demethylnovobiocic acid; 5-[[(4,7-Dihydroxy-2-oxo-2H-1-benzopyran-3-yl)amino]carbonyl]-4-methyl-1H-pyrrole-3-carboxylate

[Related pathways]
Arginine and proline metabolism; Phenylalanine, tyrosine and tryptophan biosynthesis
